One subsystem of Hypericibacter-adhaerens (paromita98/RECONSTRUCTION-OF-GENOME-SCALE-METABOLIC-MODEL), a genome-scale metabolic model of Hypericibacter adhaerens: 96 reactions and 18 genes.

1. Butanoate:CoA ligase (AMP-forming), EC 6.2.1.3
   ATP + CoA + Butyrate -> PPi + H+ + AMP + Butyryl-CoA  (cytosol)
   Genes: NZ_CP042582_1_3287269_3285674

2. Palmitate:CoA ligase (AMP-forming), EC 6.2.1.3
   ATP + CoA + Palmitate -> PPi + H+ + AMP + Palmitoyl-CoA  (cytosol)
   Genes: NZ_CP042582_1_3287269_3285674

3. FACOAL140(ISO), EC 6.2.1.3
   ATP + CoA + fa1 -> PPi + AMP + fa1coa  (cytosol)
   Genes: NZ_CP042582_1_3287269_3285674

4. FACOAL150(anteiso), EC 6.2.1.3
   ATP + CoA + fa4 -> PPi + AMP + fa4coa  (cytosol)
   Genes: NZ_CP042582_1_3287269_3285674

5. FACOAL150(ISO), EC 6.2.1.3
   ATP + CoA + fa3 -> PPi + AMP + fa3coa  (cytosol)
   Genes: NZ_CP042582_1_3287269_3285674

6. FACOAL160(ISO), EC 6.2.1.3
   ATP + CoA + fa6 -> PPi + AMP + fa6coa  (cytosol)
   Genes: NZ_CP042582_1_3287269_3285674

7. FACOAL170(anteiso), EC 6.2.1.3
   ATP + CoA + fa12 -> PPi + AMP + fa12coa  (cytosol)
   Genes: NZ_CP042582_1_3287269_3285674

8. FACOAL170(ISO), EC 6.2.1.3
   ATP + CoA + fa11 -> PPi + AMP + fa11coa  (cytosol)
   Genes: NZ_CP042582_1_3287269_3285674

9. Dodecanoyl-[acyl-carrier protein]:malonyl-CoA C-acyltransferase(decarboxylating, oxoacyl- and enoyl-reducing), EC 2.3.1.86
   H+ + NADH + (2E)-Dodecenoyl-[acp] -> NAD + Dodecanoyl-ACP  (cytosol)
   Genes: NZ_CP042582_1_1697096_1695576 or NZ_CP042582_1_1995473_1993839 or NZ_CP042582_1_2421667_2423262 or NZ_CP042582_1_289610_288066 or NZ_CP042582_1_3287269_3285674 or NZ_CP042582_1_4193535_4194311 or NZ_CP042582_1_4995552_4996958 or NZ_CP042582_1_5306979_5308640 or NZ_CP042582_1_5761636_5760167 or NZ_CP042582_1_972884_972138

10. dodecanoyl-[acyl-carrier-protein]:malonyl-[acyl-carrier-protein] C-acyltransferase (decarboxylating), EC 2.3.1.179, 2.3.1.41
   H+ + Dodecanoyl-ACP + Malonyl-acyl-carrierprotein- -> CO2 + 3-oxotetradecanoyl-acp + ACP  (cytosol)
   Genes: NZ_CP042582_1_1431683_1432903 or NZ_CP042582_1_1697096_1695576 or NZ_CP042582_1_1912741_1911539 or NZ_CP042582_1_1995473_1993839 or NZ_CP042582_1_2421667_2423262 or NZ_CP042582_1_289610_288066 or NZ_CP042582_1_3019365_3018400 or NZ_CP042582_1_3287269_3285674 or NZ_CP042582_1_3325721_3324504 or NZ_CP042582_1_3498466_3497210 or NZ_CP042582_1_4995552_4996958 or NZ_CP042582_1_5306979_5308640 or NZ_CP042582_1_5761636_5760167

11. (3R)-3-Hydroxytetradecanoyl-[acyl-carrier-protein]:NADP+ oxidoreductase, EC 2.3.1.86
   NADP + HMA <-> H+ + NADPH + 3-oxotetradecanoyl-acp  (cytosol)
   Genes: NZ_CP042582_1_1697096_1695576 or NZ_CP042582_1_1995473_1993839 or NZ_CP042582_1_2421667_2423262 or NZ_CP042582_1_289610_288066 or NZ_CP042582_1_3287269_3285674 or NZ_CP042582_1_3499693_3498959 or NZ_CP042582_1_4995552_4996958 or NZ_CP042582_1_5306979_5308640 or NZ_CP042582_1_5761636_5760167

12. Dodecanoyl-[acyl-carrier-protein] hydrolase, EC 3.1.2.21
   H2O + Dodecanoyl-ACP -> H+ + ACP + ddca  (cytosol)
   Genes: NZ_CP042582_1_1708178_1706007 or NZ_CP042582_1_757446_759527

13. acyl-coenzyme A ligase, EC 6.2.1.3
   ATP + CoA + ddca -> PPi + H+ + AMP + Lauroyl-CoA  (cytosol)
   Genes: NZ_CP042582_1_3287269_3285674

14. (3R)-3-Hydroxybutanoyl-[acyl-carrier-protein] hydro-lyase, EC 4.2.1.59, 4.2.1.58, 4.2.1.60, 4.2.1.61
   (R)-3-Hydroxybutanoyl-[acyl-carrier protein] -> H2O + But-2-enoyl-[acyl-carrier protein]  (cytosol)

15. Butyryl-[acyl-carrier protein]:malonyl-CoA C-acyltransferase(decarboxylating, oxoacyl- and enoyl-reducing), EC 2.3.1.86
   H+ + NADH + But-2-enoyl-[acyl-carrier protein] -> NAD + Butyryl-ACP  (cytosol)
   Genes: NZ_CP042582_1_1697096_1695576 or NZ_CP042582_1_1995473_1993839 or NZ_CP042582_1_2421667_2423262 or NZ_CP042582_1_289610_288066 or NZ_CP042582_1_3287269_3285674 or NZ_CP042582_1_4193535_4194311 or NZ_CP042582_1_4995552_4996958 or NZ_CP042582_1_5306979_5308640 or NZ_CP042582_1_5761636_5760167 or NZ_CP042582_1_972884_972138

16. butyryl-[acyl-carrier protein]:malonyl-[acyl-carrier-protein] C-acyltransferase (decarboxylating), EC 2.3.1.179, 2.3.1.41
   H+ + Butyryl-ACP + Malonyl-acyl-carrierprotein- -> CO2 + 3-Oxohexanoyl-[acp] + ACP  (cytosol)
   Genes: NZ_CP042582_1_1431683_1432903 or NZ_CP042582_1_1697096_1695576 or NZ_CP042582_1_1912741_1911539 or NZ_CP042582_1_1995473_1993839 or NZ_CP042582_1_2421667_2423262 or NZ_CP042582_1_289610_288066 or NZ_CP042582_1_3019365_3018400 or NZ_CP042582_1_3287269_3285674 or NZ_CP042582_1_3325721_3324504 or NZ_CP042582_1_3498466_3497210 or NZ_CP042582_1_4995552_4996958 or NZ_CP042582_1_5306979_5308640 or NZ_CP042582_1_5761636_5760167

17. (3R)-3-Hydroxyhexanoyl-[acyl-carrier-protein]:NADP+ oxidoreductase, EC 2.3.1.86
   NADP + D-3-Hydroxyhexanoyl-[acp] <-> H+ + NADPH + 3-Oxohexanoyl-[acp]  (cytosol)
   Genes: NZ_CP042582_1_1697096_1695576 or NZ_CP042582_1_1995473_1993839 or NZ_CP042582_1_2421667_2423262 or NZ_CP042582_1_289610_288066 or NZ_CP042582_1_3287269_3285674 or NZ_CP042582_1_3499693_3498959 or NZ_CP042582_1_4995552_4996958 or NZ_CP042582_1_5306979_5308640 or NZ_CP042582_1_5761636_5760167

18. 3-hydroxyacyl-[acyl-carrier-protein] dehydratase (n-C4:0), EC 4.2.1.59, 4.2.1.58, 4.2.1.60, 4.2.1.61
   (R)-3-Hydroxyacyl-[acyl-carrier protein] <-> H2O + But-2-enoyl-[acyl-carrier protein]  (cytosol)

19. (3R)-3-Hydroxybutanoyl-[acyl-carrier-protein] hydro-lyase, EC 2.3.1.86
   D-3-Hydroxyhexanoyl-[acp] <-> H2O + (2E)-Hexenoyl-[acp]  (cytosol)
   Genes: NZ_CP042582_1_1697096_1695576 or NZ_CP042582_1_1995473_1993839 or NZ_CP042582_1_2421667_2423262 or NZ_CP042582_1_289610_288066 or NZ_CP042582_1_3287269_3285674 or NZ_CP042582_1_4995552_4996958 or NZ_CP042582_1_5306979_5308640 or NZ_CP042582_1_5761636_5760167

20. Hexanoyl-[acyl-carrier protein]:malonyl-CoA C-acyltransferase(decarboxylating, oxoacyl- and enoyl-reducing), EC 2.3.1.86
   H+ + NADH + (2E)-Hexenoyl-[acp] -> NAD + Hexanoyl-ACP  (cytosol)
   Genes: NZ_CP042582_1_1697096_1695576 or NZ_CP042582_1_1995473_1993839 or NZ_CP042582_1_2421667_2423262 or NZ_CP042582_1_289610_288066 or NZ_CP042582_1_3287269_3285674 or NZ_CP042582_1_4193535_4194311 or NZ_CP042582_1_4995552_4996958 or NZ_CP042582_1_5306979_5308640 or NZ_CP042582_1_5761636_5760167 or NZ_CP042582_1_972884_972138

21. hexanoyl-[acyl-carrier protein]:malonyl-[acyl-carrier-protein] C-acyltransferase (decarboxylating), EC 2.3.1.179, 2.3.1.41
   H+ + Hexanoyl-ACP + Malonyl-acyl-carrierprotein- -> CO2 + 3-oxooctanoyl-acp + ACP  (cytosol)
   Genes: NZ_CP042582_1_1431683_1432903 or NZ_CP042582_1_1697096_1695576 or NZ_CP042582_1_1912741_1911539 or NZ_CP042582_1_1995473_1993839 or NZ_CP042582_1_2421667_2423262 or NZ_CP042582_1_289610_288066 or NZ_CP042582_1_3019365_3018400 or NZ_CP042582_1_3287269_3285674 or NZ_CP042582_1_3325721_3324504 or NZ_CP042582_1_3498466_3497210 or NZ_CP042582_1_4995552_4996958 or NZ_CP042582_1_5306979_5308640 or NZ_CP042582_1_5761636_5760167

22. (3R)-3-Hydroxyoctanoyl-[acyl-carrier-protein]:NADP+ oxidoreductase, EC 2.3.1.86
   NADP + (R)-3-Hydroxyoctanoyl-[acyl-carrier protein] <-> H+ + NADPH + 3-oxooctanoyl-acp  (cytosol)
   Genes: NZ_CP042582_1_1697096_1695576 or NZ_CP042582_1_1995473_1993839 or NZ_CP042582_1_2421667_2423262 or NZ_CP042582_1_289610_288066 or NZ_CP042582_1_3287269_3285674 or NZ_CP042582_1_3499693_3498959 or NZ_CP042582_1_4995552_4996958 or NZ_CP042582_1_5306979_5308640 or NZ_CP042582_1_5761636_5760167

23. (3R)-3-Hydroxypalmitoyl-[acyl-carrier-protein] hydro-lyase, EC 2.3.1.86
   R-3-hydroxypalmitoyl-acyl-carrierprotein- <-> H2O + (2E)-Hexadecenoyl-[acp]  (cytosol)
   Genes: NZ_CP042582_1_1697096_1695576 or NZ_CP042582_1_1995473_1993839 or NZ_CP042582_1_2421667_2423262 or NZ_CP042582_1_289610_288066 or NZ_CP042582_1_3287269_3285674 or NZ_CP042582_1_4995552_4996958 or NZ_CP042582_1_5306979_5308640 or NZ_CP042582_1_5761636_5760167

24. Hexadecanoyl-[acyl-carrier protein]:malonyl-CoA C-acyltransferase(decarboxylating, oxoacyl- and enoyl-reducing), EC 2.3.1.86
   H+ + NADH + (2E)-Hexadecenoyl-[acp] -> NAD + hexadecanoyl-acp  (cytosol)
   Genes: NZ_CP042582_1_1697096_1695576 or NZ_CP042582_1_1995473_1993839 or NZ_CP042582_1_2421667_2423262 or NZ_CP042582_1_289610_288066 or NZ_CP042582_1_3287269_3285674 or NZ_CP042582_1_4193535_4194311 or NZ_CP042582_1_4995552_4996958 or NZ_CP042582_1_5306979_5308640 or NZ_CP042582_1_5761636_5760167 or NZ_CP042582_1_972884_972138

25. trans hexadecenoyl-[acp] reductase, EC 1.3.1.9
   H+ + NADH + (2E)-Hexadecenoyl-[acp] -> NAD + Palmitoyl-ACP  (cytosol)
   Genes: NZ_CP042582_1_4193535_4194311 or NZ_CP042582_1_972884_972138

26. 3-oxoacyl-[acyl-carrier-protein] synthase (n-C18:0), EC 2.3.1.179, 2.3.1.41
   H+ + Malonyl-acyl-carrierprotein- + Palmitoyl-ACP -> CO2 + ACP + 3-Oxooctadecanoyl-[acyl-carrier protein]  (cytosol)
   Genes: NZ_CP042582_1_1431683_1432903 or NZ_CP042582_1_1912741_1911539 or NZ_CP042582_1_3325721_3324504 or NZ_CP042582_1_3498466_3497210

27. 3-oxoacyl-[acyl-carrier-protein] reductase (n-C18:0), EC 1.1.1.100
   H+ + NADPH + 3-Oxooctadecanoyl-[acyl-carrier protein] <-> NADP + R-3-Hydroxyoctadecanoyl-acyl-carrierprotein-  (cytosol)
   Genes: NZ_CP042582_1_3499693_3498959

28. 3-hydroxyacyl-[acyl-carrier-protein] dehydratase (n-C18:0), EC 4.2.1.59, 4.2.1.58, 4.2.1.60, 4.2.1.61
   R-3-Hydroxyoctadecanoyl-acyl-carrierprotein- -> H2O + trans-octadec-2-enoyl-[acyl-carrier protein]  (cytosol)

29. (3R)-3-Hydroxybutanoyl-[acyl-carrier-protein] hydro-lyase, EC 2.3.1.86
   (R)-3-Hydroxyoctanoyl-[acyl-carrier protein] -> H2O + (2E)-Octenoyl-[acp]  (cytosol)
   Genes: NZ_CP042582_1_1697096_1695576 or NZ_CP042582_1_1995473_1993839 or NZ_CP042582_1_2421667_2423262 or NZ_CP042582_1_289610_288066 or NZ_CP042582_1_3287269_3285674 or NZ_CP042582_1_4995552_4996958 or NZ_CP042582_1_5306979_5308640 or NZ_CP042582_1_5761636_5760167

30. Octanoyl-[acyl-carrier protein]:malonyl-CoA C-acyltransferase(decarboxylating, oxoacyl- and enoyl-reducing), EC 2.3.1.86
   H+ + NADH + (2E)-Octenoyl-[acp] -> NAD + Octanoyl-ACP  (cytosol)
   Genes: NZ_CP042582_1_1697096_1695576 or NZ_CP042582_1_1995473_1993839 or NZ_CP042582_1_2421667_2423262 or NZ_CP042582_1_289610_288066 or NZ_CP042582_1_3287269_3285674 or NZ_CP042582_1_4193535_4194311 or NZ_CP042582_1_4995552_4996958 or NZ_CP042582_1_5306979_5308640 or NZ_CP042582_1_5761636_5760167 or NZ_CP042582_1_972884_972138

31. Octanoyl-[acyl-carrier protein]:malonyl-[acyl-carrier-protein] C-acyltransferase (decarboxylating), EC 2.3.1.179, 2.3.1.41
   H+ + Octanoyl-ACP + Malonyl-acyl-carrierprotein- -> CO2 + 3-oxodecanoyl-acp + ACP  (cytosol)
   Genes: NZ_CP042582_1_1431683_1432903 or NZ_CP042582_1_1697096_1695576 or NZ_CP042582_1_1912741_1911539 or NZ_CP042582_1_1995473_1993839 or NZ_CP042582_1_2421667_2423262 or NZ_CP042582_1_289610_288066 or NZ_CP042582_1_3019365_3018400 or NZ_CP042582_1_3287269_3285674 or NZ_CP042582_1_3325721_3324504 or NZ_CP042582_1_3498466_3497210 or NZ_CP042582_1_4995552_4996958 or NZ_CP042582_1_5306979_5308640 or NZ_CP042582_1_5761636_5760167

32. (3R)-3-Hydroxydecanoyl-[acyl-carrier-protein]:NADP+ oxidoreductase, EC 2.3.1.86
   H+ + NADPH + 3-oxodecanoyl-acp -> NADP + (R)-3-Hydroxydecanoyl-[acyl-carrier protein]  (cytosol)
   Genes: NZ_CP042582_1_1697096_1695576 or NZ_CP042582_1_1995473_1993839 or NZ_CP042582_1_2421667_2423262 or NZ_CP042582_1_289610_288066 or NZ_CP042582_1_3287269_3285674 or NZ_CP042582_1_3499693_3498959 or NZ_CP042582_1_4995552_4996958 or NZ_CP042582_1_5306979_5308640 or NZ_CP042582_1_5761636_5760167

33. (3R)-3-Hydroxybutanoyl-[acyl-carrier-protein] hydro-lyase, EC 2.3.1.86
   (R)-3-Hydroxydecanoyl-[acyl-carrier protein] <-> H2O + (2E)-Decenoyl-[acp]  (cytosol)
   Genes: NZ_CP042582_1_1697096_1695576 or NZ_CP042582_1_1995473_1993839 or NZ_CP042582_1_2421667_2423262 or NZ_CP042582_1_289610_288066 or NZ_CP042582_1_3287269_3285674 or NZ_CP042582_1_4995552_4996958 or NZ_CP042582_1_5306979_5308640 or NZ_CP042582_1_5761636_5760167

34. Decanoyl-[acyl-carrier protein]:malonyl-CoA C-acyltransferase(decarboxylating, oxoacyl- and enoyl-reducing), EC 2.3.1.86
   H+ + NADH + (2E)-Decenoyl-[acp] -> NAD + Decanoyl-ACP  (cytosol)
   Genes: NZ_CP042582_1_1697096_1695576 or NZ_CP042582_1_1995473_1993839 or NZ_CP042582_1_2421667_2423262 or NZ_CP042582_1_289610_288066 or NZ_CP042582_1_3287269_3285674 or NZ_CP042582_1_4193535_4194311 or NZ_CP042582_1_4995552_4996958 or NZ_CP042582_1_5306979_5308640 or NZ_CP042582_1_5761636_5760167 or NZ_CP042582_1_972884_972138

35. Decanoyl-[acyl-carrier protein]:malonyl-[acyl-carrier-protein] C-acyltransferase (decarboxylating), EC 2.3.1.179, 2.3.1.41
   H+ + Decanoyl-ACP + Malonyl-acyl-carrierprotein- -> CO2 + 3-oxododecanoyl-acp + ACP  (cytosol)
   Genes: NZ_CP042582_1_1431683_1432903 or NZ_CP042582_1_1697096_1695576 or NZ_CP042582_1_1912741_1911539 or NZ_CP042582_1_1995473_1993839 or NZ_CP042582_1_2421667_2423262 or NZ_CP042582_1_289610_288066 or NZ_CP042582_1_3019365_3018400 or NZ_CP042582_1_3287269_3285674 or NZ_CP042582_1_3325721_3324504 or NZ_CP042582_1_3498466_3497210 or NZ_CP042582_1_4995552_4996958 or NZ_CP042582_1_5306979_5308640 or NZ_CP042582_1_5761636_5760167

36. (3R)-3-Hydroxydodecanoyl-[acyl-carrier-protein]:NADP+ oxidoreductase, EC 2.3.1.86
   NADP + D-3-Hydroxydodecanoyl-[acp] <-> H+ + NADPH + 3-oxododecanoyl-acp  (cytosol)
   Genes: NZ_CP042582_1_1697096_1695576 or NZ_CP042582_1_1995473_1993839 or NZ_CP042582_1_2421667_2423262 or NZ_CP042582_1_289610_288066 or NZ_CP042582_1_3287269_3285674 or NZ_CP042582_1_3499693_3498959 or NZ_CP042582_1_4995552_4996958 or NZ_CP042582_1_5306979_5308640 or NZ_CP042582_1_5761636_5760167

37. fatty-acyl-ACP hydrolase, EC 3.1.2.14
   H2O + Decanoyl-ACP -> H+ + ACP + Decanoate  (cytosol)

38. fatty-acid--CoA ligase (decanoate), peroxisomal, EC 6.2.1.3
   ATP + CoA + Decanoate -> PPi + H+ + AMP + Decanoyl-CoA  (cytosol)
   Genes: NZ_CP042582_1_3287269_3285674

39. fatty-acyl-ACP hydrolase, EC 3.1.2.14
   H2O + Octanoyl-ACP -> H+ + ACP + octanoate  (cytosol)

40. octanoyl-CoA ligase, EC 6.2.1.3
   ATP + CoA + octanoate -> PPi + H+ + AMP + Octanoyl-CoA  (cytosol)
   Genes: NZ_CP042582_1_3287269_3285674

41. (3R)-3-Hydroxypalmitoyl-[acyl-carrier-protein] hydro-lyase, EC 2.3.1.86
   HMA <-> H2O + (2E)-Tetradecenoyl-[acp]  (cytosol)
   Genes: NZ_CP042582_1_1697096_1695576 or NZ_CP042582_1_1995473_1993839 or NZ_CP042582_1_2421667_2423262 or NZ_CP042582_1_289610_288066 or NZ_CP042582_1_3287269_3285674 or NZ_CP042582_1_4995552_4996958 or NZ_CP042582_1_5306979_5308640 or NZ_CP042582_1_5761636_5760167

42. Tetradecanoyl-[acyl-carrier protein]:malonyl-CoA C-acyltransferase(decarboxylating, oxoacyl- and enoyl-reducing), EC 2.3.1.86
   H+ + NADH + (2E)-Tetradecenoyl-[acp] -> NAD + Myristoyl-ACP  (cytosol)
   Genes: NZ_CP042582_1_1697096_1695576 or NZ_CP042582_1_1995473_1993839 or NZ_CP042582_1_2421667_2423262 or NZ_CP042582_1_289610_288066 or NZ_CP042582_1_3287269_3285674 or NZ_CP042582_1_4193535_4194311 or NZ_CP042582_1_4995552_4996958 or NZ_CP042582_1_5306979_5308640 or NZ_CP042582_1_5761636_5760167 or NZ_CP042582_1_972884_972138

43. Tetradecanoyl-[acyl-carrier protein]:malonyl-[acyl-carrier-protein] C-acyltransferase (decarboxylating), EC 2.3.1.179, 2.3.1.41
   H+ + Myristoyl-ACP + Malonyl-acyl-carrierprotein- -> CO2 + 3-oxohexadecanoyl-acp + ACP  (cytosol)
   Genes: NZ_CP042582_1_1431683_1432903 or NZ_CP042582_1_1697096_1695576 or NZ_CP042582_1_1912741_1911539 or NZ_CP042582_1_1995473_1993839 or NZ_CP042582_1_2421667_2423262 or NZ_CP042582_1_289610_288066 or NZ_CP042582_1_3019365_3018400 or NZ_CP042582_1_3287269_3285674 or NZ_CP042582_1_3325721_3324504 or NZ_CP042582_1_3498466_3497210 or NZ_CP042582_1_4995552_4996958 or NZ_CP042582_1_5306979_5308640 or NZ_CP042582_1_5761636_5760167

44. (3R)-3-Hydroxypalmitoyl-[acyl-carrier-protein]:NADP+ oxidoreductase, EC 2.3.1.86
   NADP + R-3-hydroxypalmitoyl-acyl-carrierprotein- <-> H+ + NADPH + 3-oxohexadecanoyl-acp  (cytosol)
   Genes: NZ_CP042582_1_1697096_1695576 or NZ_CP042582_1_1995473_1993839 or NZ_CP042582_1_2421667_2423262 or NZ_CP042582_1_289610_288066 or NZ_CP042582_1_3287269_3285674 or NZ_CP042582_1_3499693_3498959 or NZ_CP042582_1_4995552_4996958 or NZ_CP042582_1_5306979_5308640 or NZ_CP042582_1_5761636_5760167

45. fatty-acyl-ACP hydrolase, EC 3.1.2.14
   H2O + Myristoyl-ACP -> H+ + ACP + Myristic acid  (cytosol)

46. acyl-coenzyme A ligase, EC 6.2.1.3
   ATP + CoA + Myristic acid -> PPi + H+ + AMP + Myristoyl-CoA  (cytosol)
   Genes: NZ_CP042582_1_3287269_3285674

47. (3R)-3-Hydroxybutanoyl-[acyl-carrier protein]:NADP+ oxidoreductase, EC 2.3.1.86
   NADP + (R)-3-Hydroxybutanoyl-[acyl-carrier protein] <-> H+ + NADPH + Acetoacetyl-ACP  (cytosol)
   Genes: NZ_CP042582_1_1697096_1695576 or NZ_CP042582_1_1995473_1993839 or NZ_CP042582_1_2421667_2423262 or NZ_CP042582_1_289610_288066 or NZ_CP042582_1_3287269_3285674 or NZ_CP042582_1_3499693_3498959 or NZ_CP042582_1_4995552_4996958 or NZ_CP042582_1_5306979_5308640 or NZ_CP042582_1_5761636_5760167

48. acyl-[acyl-carrier-protein]:NAD+ oxidoreductase, EC 1.3.1.9
   H+ + NADH + trans-2,3-Dehydroacyl-[acyl-carrier protein] -> NAD + Acyl-[acyl-carrier protein]  (cytosol)
   Genes: NZ_CP042582_1_4193535_4194311 or NZ_CP042582_1_972884_972138

49. (3R)-3-Hydroxypalmitoyl-[acyl-carrier protein] hydro-lyase, EC 4.2.1.59, 4.2.1.58, 4.2.1.60, 4.2.1.61
   R-3-hydroxypalmitoyl-acyl-carrierprotein- <-> H2O + 2-Hexadecenoyl-[acyl-carrier protein]  (cytosol)

50. rxn07579, EC 1.3.1.9
   H+ + NADH + (2E)-Octadecenoyl-[acp] -> NAD + Stearoyl-[acyl-carrier protein]  (cytosol)
   Genes: NZ_CP042582_1_4193535_4194311 or NZ_CP042582_1_972884_972138

51. RXN-9548, EC 3.1.2.14
   H2O + Stearoyl-[acyl-carrier protein] -> H+ + ACP + ocdca  (cytosol)

52. acyl-coenzyme A ligase, EC 6.2.1.3
   ATP + CoA + ocdca -> PPi + H+ + AMP + strcoa  (cytosol)
   Genes: NZ_CP042582_1_3287269_3285674

53. 3-oxoacyl-[acyl-carrier-protein] synthase (n-C12:1), EC 2.3.1.179, 2.3.1.41
   H+ + Malonyl-acyl-carrierprotein- + cis-dec-3-enoyl-[acyl-carrier protein] -> CO2 + ACP + 3-oxo-cis-dodec-5-enoyl-[acyl-carrier protein]  (cytosol)
   Genes: NZ_CP042582_1_1431683_1432903 or NZ_CP042582_1_1912741_1911539 or NZ_CP042582_1_3325721_3324504 or NZ_CP042582_1_3498466_3497210

54. 3-oxoacyl-[acyl-carrier-protein] reductase (n-C12:1), EC 1.1.1.100
   H+ + NADPH + 3-oxo-cis-dodec-5-enoyl-[acyl-carrier protein] <-> NADP + (R)-3-hydroxy-cis-dodec-5-enoyl-[acyl-carrier protein]  (cytosol)
   Genes: NZ_CP042582_1_3499693_3498959

55. 3-hydroxyacyl-[acyl-carrier-protein] dehydratase (n-C12:1), EC 4.2.1.59, 4.2.1.58, 4.2.1.60, 4.2.1.61
   (R)-3-hydroxy-cis-dodec-5-enoyl-[acyl-carrier protein] -> H2O + trans-3-cis-5-dodecenoyl-[acyl-carrier protein]  (cytosol)

56. enoyl-[acyl-carrier-protein] reductase (NADH) (n-C12:1), EC 1.3.1.9
   H+ + NADH + trans-3-cis-5-dodecenoyl-[acyl-carrier protein] <-> NAD + cis-dodec-5-enoyl-[acyl-carrier protein]  (cytosol)
   Genes: NZ_CP042582_1_4193535_4194311 or NZ_CP042582_1_972884_972138

57. 3-oxoacyl-[acyl-carrier-protein] synthase (n-C14:1), EC 2.3.1.179, 2.3.1.41
   H+ + Malonyl-acyl-carrierprotein- + cis-dodec-5-enoyl-[acyl-carrier protein] -> CO2 + ACP + 3-oxo-cis-myristol-7-eoyl-[acyl-carrier protein]  (cytosol)
   Genes: NZ_CP042582_1_1431683_1432903 or NZ_CP042582_1_1912741_1911539 or NZ_CP042582_1_3325721_3324504 or NZ_CP042582_1_3498466_3497210

58. 3-oxoacyl-[acyl-carrier-protein] reductase (n-C14:1), EC 1.1.1.100
   H+ + NADPH + 3-oxo-cis-myristol-7-eoyl-[acyl-carrier protein] <-> NADP + (R)-3-hydroxy-cis-myristol-7-eoyl-[acyl-carrier protein]  (cytosol)
   Genes: NZ_CP042582_1_3499693_3498959

59. 3-hydroxyacyl-[acyl-carrier-protein] dehydratase (n-C14:1), EC 4.2.1.59, 4.2.1.58, 4.2.1.60, 4.2.1.61
   (R)-3-hydroxy-cis-myristol-7-eoyl-[acyl-carrier protein] -> H2O + trans-3-cis-7-myristoleoyl-[acyl-carrier protein]  (cytosol)

60. enoyl-[acyl-carrier-protein] reductase (NADH) (n-C14:1), EC 1.3.1.9
   H+ + NADH + trans-3-cis-7-myristoleoyl-[acyl-carrier protein] <-> NAD + Tetradecenoyl-ACP  (cytosol)
   Genes: NZ_CP042582_1_4193535_4194311 or NZ_CP042582_1_972884_972138

61. 3-oxoacyl-[acyl-carrier-protein] synthase (n-C16:1), EC 2.3.1.179, 2.3.1.41
   H+ + Malonyl-acyl-carrierprotein- + Tetradecenoyl-ACP -> CO2 + ACP + 3-oxo-cis-palm-9-eoyl-[acyl-carrier protein]  (cytosol)
   Genes: NZ_CP042582_1_1431683_1432903 or NZ_CP042582_1_1912741_1911539 or NZ_CP042582_1_3325721_3324504 or NZ_CP042582_1_3498466_3497210

62. 3-oxoacyl-[acyl-carrier-protein] reductase (n-C16:1), EC 1.1.1.100
   H+ + NADPH + 3-oxo-cis-palm-9-eoyl-[acyl-carrier protein] <-> NADP + (R)-3-hydroxy-cis-palm-9-eoyl-[acyl-carrier protein]  (cytosol)
   Genes: NZ_CP042582_1_3499693_3498959

63. 3-hydroxyacyl-[acyl-carrier-protein] dehydratase (n-C16:1), EC 4.2.1.59, 4.2.1.58, 4.2.1.60, 4.2.1.61
   (R)-3-hydroxy-cis-palm-9-eoyl-[acyl-carrier protein] -> H2O + trans-3-cis-9-palmitoleoyl-[acyl-carrier protein]  (cytosol)

64. enoyl-[acyl-carrier-protein] reductase (NADH) (n-C16:1), EC 1.3.1.9
   H+ + NADH + trans-3-cis-9-palmitoleoyl-[acyl-carrier protein] <-> NAD + Hexadecenoyl-ACP  (cytosol)
   Genes: NZ_CP042582_1_4193535_4194311 or NZ_CP042582_1_972884_972138

65. 3-oxoacyl-[acyl-carrier-protein] synthase (n-C18:1), EC 2.3.1.179, 2.3.1.41
   H+ + Malonyl-acyl-carrierprotein- + Hexadecenoyl-ACP -> CO2 + ACP + 3-oxo-cis-vacc-11-enoyl-[acyl-carrier protein]  (cytosol)
   Genes: NZ_CP042582_1_1431683_1432903 or NZ_CP042582_1_1912741_1911539 or NZ_CP042582_1_3325721_3324504 or NZ_CP042582_1_3498466_3497210

66. 3-oxoacyl-[acyl-carrier-protein] reductase (n-C18:1), EC 1.1.1.100
   H+ + NADPH + 3-oxo-cis-vacc-11-enoyl-[acyl-carrier protein] <-> NADP + (R)-3-hydroxy-cis-vacc-11-enoyl-[acyl-carrier protein]  (cytosol)
   Genes: NZ_CP042582_1_3499693_3498959

67. 3-hydroxyacyl-[acyl-carrier-protein] dehydratase (n-C18:1), EC 4.2.1.59, 4.2.1.58, 4.2.1.60, 4.2.1.61
   (R)-3-hydroxy-cis-vacc-11-enoyl-[acyl-carrier protein] -> H2O + trans-3-cis-11-vacceoyl-[acyl-carrier protein]  (cytosol)

68. enoyl-[acyl-carrier-protein] reductase (NADH) (n-C18:1), EC 1.3.1.9
   H+ + NADH + trans-3-cis-11-vacceoyl-[acyl-carrier protein] <-> NAD + Octadecenoyl-ACP  (cytosol)
   Genes: NZ_CP042582_1_4193535_4194311 or NZ_CP042582_1_972884_972138

69. fatty-acid-CoA ligase (decanoate transport via vectoral Co-A coupling), EC 6.2.1.3
   ATP [cytosol] + CoA [cytosol] + H+ [extracellular space] + Decanoate [extracellular space] -> PPi [cytosol] + 2 H+ [cytosol] + AMP [cytosol] + Decanoyl-CoA [cytosol]
   Genes: NZ_CP042582_1_3287269_3285674

70. fatty-acid-CoA ligase (dodecanoate transport via vectoral Co-A coupling), EC 6.2.1.3
   ATP [cytosol] + CoA [cytosol] + H+ [extracellular space] + ddca [extracellular space] -> PPi [cytosol] + 2 H+ [cytosol] + AMP [cytosol] + Lauroyl-CoA [cytosol]
   Genes: NZ_CP042582_1_3287269_3285674

71. fatty-acid-CoA ligase (tetradecanoate transport via vectoral Co-A coupling), EC 6.2.1.3
   ATP [cytosol] + CoA [cytosol] + H+ [extracellular space] + Myristic acid [extracellular space] -> PPi [cytosol] + 2 H+ [cytosol] + AMP [cytosol] + Myristoyl-CoA [cytosol]
   Genes: NZ_CP042582_1_3287269_3285674

72. fatty-acid-CoA ligase (tetradecenoate transport via vectoral Co-A coupling), EC 6.2.1.3
   ATP [cytosol] + CoA [cytosol] + H+ [extracellular space] + tetradecenoate [extracellular space] -> PPi [cytosol] + H+ [cytosol] + AMP [cytosol] + Tetradecenoyl-CoA [cytosol]
   Genes: NZ_CP042582_1_3287269_3285674

73. fatty-acid-CoA ligase (hexadecanoate transport via vectoral Co-A coupling), EC 6.2.1.3
   ATP [cytosol] + CoA [cytosol] + H+ [extracellular space] + Palmitate [extracellular space] -> PPi [cytosol] + 2 H+ [cytosol] + AMP [cytosol] + Palmitoyl-CoA [cytosol]
   Genes: NZ_CP042582_1_3287269_3285674

74. fatty-acid-CoA ligase (hexadecenoate transport via vectoral Co-A coupling), EC 6.2.1.3
   ATP [cytosol] + CoA [cytosol] + H+ [extracellular space] + hexadecenoate [extracellular space] -> PPi [cytosol] + H+ [cytosol] + AMP [cytosol] + Hexadecenoyl-CoA [cytosol]
   Genes: NZ_CP042582_1_3287269_3285674

75. fatty-acid-CoA ligase (octadecanoate transport via vectoral Co-A coupling), EC 6.2.1.3
   ATP [cytosol] + CoA [cytosol] + H+ [extracellular space] + ocdca [extracellular space] -> PPi [cytosol] + 2 H+ [cytosol] + AMP [cytosol] + strcoa [cytosol]
   Genes: NZ_CP042582_1_3287269_3285674

76. fatty-acid-CoA ligase (octadecenoate transport via vectoral Co-A coupling), EC 6.2.1.3
   ATP [cytosol] + CoA [cytosol] + H+ [extracellular space] + octadecenoate [extracellular space] -> PPi [cytosol] + H+ [cytosol] + AMP [cytosol] + Octadecenoyl-CoA [cytosol]
   Genes: NZ_CP042582_1_3287269_3285674

77. fatty-acid-CoA ligase (hexanoate transport via vectoral Co-A coupling), EC 6.2.1.3
   ATP [cytosol] + CoA [cytosol] + H+ [extracellular space] + Hexanoate [extracellular space] -> PPi [cytosol] + 2 H+ [cytosol] + AMP [cytosol] + Hexanoyl-CoA [cytosol]
   Genes: NZ_CP042582_1_3287269_3285674

78. fatty-acid-CoA ligase (octanoate transport via vectoral Co-A coupling), EC 6.2.1.3
   ATP [cytosol] + CoA [cytosol] + H+ [extracellular space] + octanoate [extracellular space] -> PPi [cytosol] + 2 H+ [cytosol] + AMP [cytosol] + Octanoyl-CoA [cytosol]
   Genes: NZ_CP042582_1_3287269_3285674

79. fatty-acid--CoA ligase (octadecynoate), EC 6.2.1.3
   ATP + CoA + octadecynoate -> PPi + AMP + Octadecynoyl-CoA  (cytosol)
   Genes: NZ_CP042582_1_3287269_3285674

80. fatty-acyl-ACP hydrolase, EC 3.1.2.14
   H2O + Octadecanoyl-ACP -> H+ + ACP + ocdca  (cytosol)

81. fatty-acid--CoA ligase (Iso-C16:1), EC 6.2.1.3
   ATP + CoA + Fatty acid (Iso-C16:1) <-> PPi + H+ + AMP + Iso-C16:1 CoA  (cytosol)
   Genes: NZ_CP042582_1_3287269_3285674

82. fatty-acid--CoA ligase (anteiso-C17:1), EC 6.2.1.3
   ATP + CoA + Fatty acid (Anteiso-C17:1) <-> PPi + H+ + AMP + Anteiso-C17:1 CoA  (cytosol)
   Genes: NZ_CP042582_1_3287269_3285674

83. fatty-acid--CoA ligase (Iso-C17:1), EC 6.2.1.3
   ATP + CoA + Fatty acid (Iso-C17:1) <-> PPi + H+ + AMP + Iso-C17:1 CoA  (cytosol)
   Genes: NZ_CP042582_1_3287269_3285674

84. fatty-acid--CoA ligase (Iso-C14:0), EC 6.2.1.3
   ATP + CoA + fa1 -> PPi + AMP + Iso-C14:0 CoA  (cytosol)
   Genes: NZ_CP042582_1_3287269_3285674

85. fatty-acid--CoA ligase (anteiso-C15:0), EC 6.2.1.3
   ATP + CoA + fa4 -> PPi + AMP + Anteiso-C15:0 CoA  (cytosol)
   Genes: NZ_CP042582_1_3287269_3285674

86. fatty-acid--CoA ligase (Iso-C15:0), EC 6.2.1.3
   ATP + CoA + fa3 -> PPi + AMP + Iso-C15:0 CoA  (cytosol)
   Genes: NZ_CP042582_1_3287269_3285674

87. fatty-acid--CoA ligase (Iso-C16:0), EC 6.2.1.3
   ATP + CoA + fa6 -> PPi + AMP + Iso-C16:0 CoA  (cytosol)
   Genes: NZ_CP042582_1_3287269_3285674

88. fatty-acid--CoA ligase (Iso-C17:0), EC 6.2.1.3
   ATP + CoA + fa11 -> PPi + AMP + Iso-C17:0 CoA  (cytosol)
   Genes: NZ_CP042582_1_3287269_3285674

89. acyl coa transferase (c18:1(c9)), EC 6.2.1.3
   ATP + CoA + Oleate -> PPi + H+ + AMP + cis-octadec-9-enoyl-coa  (cytosol)
   Genes: NZ_CP042582_1_3287269_3285674

90. b-ketoacyl synthetase (Iso-C14:0), EC 2.3.1.179, 2.3.1.41
   12 H+ + 8 NADPH + 4 Malonyl-acyl-carrierprotein- + Iso-C6:0 ACP -> 4 H2O + 4 CO2 + 8 NADP + 4 ACP + Iso-C14:0 ACP  (cytosol)
   Genes: NZ_CP042582_1_1431683_1432903 or NZ_CP042582_1_1912741_1911539 or NZ_CP042582_1_3325721_3324504 or NZ_CP042582_1_3498466_3497210

91. b-ketoacyl synthetase (Iso-C15:0), EC 2.3.1.179, 2.3.1.41
   12 H+ + 8 NADPH + 4 Malonyl-acyl-carrierprotein- + Iso-C7:0 ACP -> 4 H2O + 4 CO2 + 8 NADP + 4 ACP + iso-C15:0 ACP  (cytosol)
   Genes: NZ_CP042582_1_1431683_1432903 or NZ_CP042582_1_1912741_1911539 or NZ_CP042582_1_3325721_3324504 or NZ_CP042582_1_3498466_3497210

92. b-ketoacyl synthetase (C15:0), EC 2.3.1.179, 2.3.1.41
   15 H+ + 10 NADPH + 5 Malonyl-acyl-carrierprotein- + Fatty Acid (n-C5:0 ACP) -> 5 H2O + 5 CO2 + 10 NADP + 5 ACP + pentadecanoyl-ACP (n-C15:0ACP)  (cytosol)
   Genes: NZ_CP042582_1_1431683_1432903 or NZ_CP042582_1_1912741_1911539 or NZ_CP042582_1_3325721_3324504 or NZ_CP042582_1_3498466_3497210

93. b-ketoacyl synthetase (Iso-C16:0), EC 2.3.1.179, 2.3.1.41
   15 H+ + 10 NADPH + 5 Malonyl-acyl-carrierprotein- + Iso-C6:0 ACP -> 5 H2O + 5 CO2 + 10 NADP + 5 ACP + Iso-C16:0 ACP  (cytosol)
   Genes: NZ_CP042582_1_1431683_1432903 or NZ_CP042582_1_1912741_1911539 or NZ_CP042582_1_3325721_3324504 or NZ_CP042582_1_3498466_3497210

94. b-ketoacyl synthetase (C17:0), EC 2.3.1.179, 2.3.1.41
   18 H+ + 12 NADPH + 6 Malonyl-acyl-carrierprotein- + Fatty Acid (n-C5:0 ACP) -> 6 H2O + 6 CO2 + 12 NADP + 6 ACP + heptadecanoyl-ACP (n-C17:0ACP)  (cytosol)
   Genes: NZ_CP042582_1_1431683_1432903 or NZ_CP042582_1_1912741_1911539 or NZ_CP042582_1_3325721_3324504 or NZ_CP042582_1_3498466_3497210

95. MALONYL-ACPDECARBOX-RXN, EC 2.3.1.179, 2.3.1.41
   H+ + Malonyl-acyl-carrierprotein- -> CO2 + Acetyl-ACP  (cytosol)
   Genes: NZ_CP042582_1_1431683_1432903 or NZ_CP042582_1_1912741_1911539 or NZ_CP042582_1_3325721_3324504 or NZ_CP042582_1_3498466_3497210

96. Acyl-[acyl-carrier-protein]:malonyl-[acyl-carrier-protein] C-acyltransferase (decarboxylating), EC 2.3.1.179, 2.3.1.41
   H+ + Malonyl-acyl-carrierprotein- + Acetyl-ACP -> CO2 + Acetoacetyl-ACP + ACP  (cytosol)
   Genes: NZ_CP042582_1_1431683_1432903 or NZ_CP042582_1_1697096_1695576 or NZ_CP042582_1_1912741_1911539 or NZ_CP042582_1_1995473_1993839 or NZ_CP042582_1_2421667_2423262 or NZ_CP042582_1_289610_288066 or NZ_CP042582_1_3019365_3018400 or NZ_CP042582_1_3287269_3285674 or NZ_CP042582_1_3325721_3324504 or NZ_CP042582_1_3498466_3497210 or NZ_CP042582_1_4995552_4996958 or NZ_CP042582_1_5306979_5308640 or NZ_CP042582_1_5761636_5760167

Subsystem: palmitate biosynthesis II (type II fatty acid synthase)